Organism: Mus musculus (translated from human by orthology)

Regulation collected from pathway and interaction resources:
1. Ar (Androgen receptor) regulates transcription of [this gene product] [HTRIdb; PMID 20610535]
2. Foxp3 (Forkhead box protein P3) regulates transcription of [this gene product] [HTRIdb; PMID 20554955]

Target: Slc35d1
Identifier: A2AKQ0
Protein name: Nucleotide sugar transporter SLC35D1